# Peroxisome - Caenibius sp. WL
KEGG pathway caen04146
Organism: Caenibius sp. WL (Prokaryotes > Bacteria > Alphaproteobacteria > Caenibius)
The steps and any description are KEGG's general ones. This genome's genes are matched to them by orthology.
Only part of this genome's gene assignments is listed here.
Class: Cellular Processes > Transport and catabolism

Peroxisomes are essential organelles that play a key role in redox signalling and lipid homeostasis. They contribute to many crucial metabolic processes such as fatty acid oxidation, biosynthesis of ether lipids and free radical detoxification. The biogenesis of peroxisomes starts with the early peroxins PEX3, PEX16 and PEX19 and proceeds via several steps. The import of membrane proteins into peroxisomes needs PEX19 for recognition, targeting and insertion via docking at PEX3. Matrix proteins in the cytosol are recognized by peroxisomal targeting signals (PTS) and transported to the docking complex at the peroxisomal membrane. Peroxisomes' deficiencies lead to severe and often fatal inherited peroxisomal disorders (PD). PDs are usually classified in two groups. The first group is disorders of peroxisome biogenesis which include Zellweger syndrome, and the second group is single peroxisomal enzyme deficiencies.

Genes
- K5X80_08495: NADP-dependent isocitrate dehydrogenase [K00031; EC 1.1.1.42]
- K5X80_02120: long-chain fatty acid--CoA ligase [K01897; EC 6.2.1.3]
- K5X80_02455: AMP-dependent synthetase/ligase [K01897; EC 6.2.1.3]
- nudC (K5X80_07910): NAD(+) diphosphatase [K03426; EC 3.6.1.22]
- K5X80_04110: catalase [K03781; EC 1.11.1.6]
- K5X80_06340: catalase [K03781; EC 1.11.1.6]
- K5X80_16190: superoxide dismutase [K04564; EC 1.15.1.1]
- K5X80_00510: superoxide dismutase family protein [K04565; EC 1.15.1.1]
